Organism: Coffea canephora
Source: MapMan bin assignment (PLAZA 5.0)

Genes assigned to this bin (9):
Cc01_g17930 Cc02_g15480 Cc02_g17300 Cc02_g28020 Cc03_g07460 Cc06_g14690 Cc07_g16820 Cc08_g00920 Cc10_g15010

MapMan bin: Cell wall organisation > cellulose > cellulose synthase complex (CSC) > CSC components > cellulose synthase (CesA)
Identifier: 21.1.1.1.1
Parent bin: Cell wall organisation > cellulose > cellulose synthase complex (CSC) > CSC components
